GDP-L-fucose biosynthesis via de novo pathway in Niastella caeni

Class: Nucleotide-sugar biosynthesis. Proteins placed by automatic annotation (unreviewed entries).

Sub-pathway: GDP-L-fucose from GDP-alpha-D-mannose
Step 2 of 2: GDP-L-fucose synthase (EC 1.1.1.271). Genes: fcl (FAM09_02320, A0A4S8HYU7), fcl (FAM09_05170, A0A4S8I0L9)
  GDP-beta-L-fucose + NADP(+) = GDP-4-dehydro-alpha-D-rhamnose + NADPH + H(+) [RHEA:18885]
